Organism: Vibrio aquimaris. Proteins placed by automatic annotation (unreviewed entries).

Member: D-alanine--D-alanine ligase (EC 6.3.2.4). Genes: ddl (FIV01_15735, A0A5P9CNP7)
  2 D-alanine + ATP = D-alanyl-D-alanine + ADP + phosphate + H(+) [RHEA:11224]
Member: UDP-N-acetylmuramate dehydrogenase (EC 1.3.1.98). Genes: murB (FIV01_00840, A0A5P9CFL9)
  UDP-N-acetyl-alpha-D-muramate + NADP(+) = UDP-N-acetyl-3-O-(1-carboxyvinyl)-alpha-D-glucosamine + NADPH + H(+) [RHEA:12248]
Member: glutamate racemase (EC 5.1.1.3). Genes: murI (FIV01_13730, A0A5P9CML1)
  L-glutamate = D-glutamate [RHEA:12813]
Member: UDP-N-acetylmuramoyl-L-alanine--D-glutamate ligase (EC 6.3.2.9). Genes: murD (FIV01_11790, A0A5P9CME3)
  UDP-N-acetyl-alpha-D-muramoyl-L-alanine + D-glutamate + ATP = UDP-N-acetyl-alpha-D-muramoyl-L-alanyl-D-glutamate + ADP + phosphate + H(+) [RHEA:16429]
Member: UDP-N-acetylglucosamine 1-carboxyvinyltransferase (EC 2.5.1.7). Genes: murA (FIV01_12915, A0A5P9CLZ7)
  phosphoenolpyruvate + UDP-N-acetyl-alpha-D-glucosamine = UDP-N-acetyl-3-O-(1-carboxyvinyl)-alpha-D-glucosamine + phosphate [RHEA:18681]
Member: UDP-N-acetylmuramate--L-alanine ligase (EC 6.3.2.8). Genes: murC (FIV01_11775, A0A5P9CLL7)
  UDP-N-acetyl-alpha-D-muramate + L-alanine + ATP = UDP-N-acetyl-alpha-D-muramoyl-L-alanine + ADP + phosphate + H(+) [RHEA:23372]
Member: UDP-N-acetylmuramoyl-L-alanyl-D-glutamate--2,6-diaminopimelate ligase (EC 6.3.2.13). Genes: murE (FIV01_11805, A0A5P9CLM6)
  UDP-N-acetyl-alpha-D-muramoyl-L-alanyl-D-glutamate + meso-2,6-diaminopimelate + ATP = UDP-N-acetyl-alpha-D-muramoyl-L-alanyl-gamma-D-glutamyl-meso-2,6-diaminopimelate + ADP + phosphate + H(+) [RHEA:23676]
Member: peptidoglycan glycosyltransferase (EC 2.4.99.28). Genes: mrcA (FIV01_01120, A0A5P9CFM8), mrdB (FIV01_03560, A0A5P9CH31), mrcB (FIV01_12245, A0A5P9CML5), ftsW (FIV01_11785, A0A5P9CND1)
  [GlcNAc-(1->4)-Mur2Ac(oyl-L-Ala-gamma-D-Glu-L-Lys-D-Ala-D-Ala)](n)-di-trans,octa-cis-undecaprenyl diphosphate + beta-D-GlcNAc-(1->4)-Mur2Ac(oyl-L-Ala-gamma-D-Glu-L-Lys-D-Ala-D-Ala)-di-trans,octa-cis-undecaprenyl diphosphate = [GlcNAc-(1->4)-Mur2Ac(oyl-L-Ala-gamma-D-Glu-L-Lys-D-Ala-D-Ala)](n+1)-di-trans,octa-cis-undecaprenyl diphosphate + di-trans,octa-cis-undecaprenyl diphosphate + H(+) [RHEA:23708]
Member: UDP-N-acetylmuramoyl-tripeptide--D-alanyl-D-alanine ligase (EC 6.3.2.10). Genes: murF (FIV01_11800, A0A5P9CLK5)
  D-alanyl-D-alanine + UDP-N-acetyl-alpha-D-muramoyl-L-alanyl-gamma-D-glutamyl-meso-2,6-diaminopimelate + ATP = UDP-N-acetyl-alpha-D-muramoyl-L-alanyl-gamma-D-glutamyl-meso-2,6-diaminopimeloyl-D-alanyl-D-alanine + ADP + phosphate + H(+) [RHEA:28374]
Member: phospho-N-acetylmuramoyl-pentapeptide-transferase (EC 2.7.8.13). Genes: mraY (FIV01_11795, A0A5P9CLL1)
  UDP-N-acetyl-alpha-D-muramoyl-L-alanyl-gamma-D-glutamyl-meso-2,6-diaminopimeloyl-D-alanyl-D-alanine + di-trans,octa-cis-undecaprenyl phosphate = di-trans,octa-cis-undecaprenyl diphospho-N-acetyl-alpha-D-muramoyl-L-alanyl-D-glutamyl-meso-2,6-diaminopimeloyl-D-alanyl-D-alanine + UMP [RHEA:28386]
Member: undecaprenyldiphospho-muramoylpentapeptide beta-N-acetylglucosaminyltransferase (EC 2.4.1.227). Genes: murG (FIV01_11780, A0A5P9CMB8)
  di-trans,octa-cis-undecaprenyl diphospho-N-acetyl-alpha-D-muramoyl-L-alanyl-D-glutamyl-meso-2,6-diaminopimeloyl-D-alanyl-D-alanine + UDP-N-acetyl-alpha-D-glucosamine = di-trans,octa-cis-undecaprenyl diphospho-[N-acetyl-alpha-D-glucosaminyl-(1->4)]-N-acetyl-alpha-D-muramoyl-L-alanyl-D-glutamyl-meso-2,6-diaminopimeloyl-D-alanyl-D-alanine + UDP + H(+) [RHEA:31227]
Other members. Genes: murJ (FIV01_02645, A0A5P9CGI3), dacA1 (FIV01_03550, A0A5P9CGZ7), spoVD (FIV01_03565, A0A5P9CIJ1), FIV01_08250 (A0A5P9CJM9), ftsI (FIV01_11810, A0A5P9CN21), pbp (FIV01_18405, A0A5P9CQ43), dacA2 (FIV01_17060, A0A5P9CR33), ycfS (FIV01_17715, A0A5P9CRF3), FIV01_19930 (A0A5P9CRT5)

Pathway: peptidoglycan biosynthesis (cell wall biogenesis) in Vibrio aquimaris.
